A KEGG organism pathway
Organism: Avibacterium paragallinarum (Prokaryotes > Bacteria > other Gammaproteobacteria > Avibacterium)
Derived from the reference map by orthology, which does not show that the pathway is active here.

[Reactions]
* 5-Oxopentanoate <=> Glutarate. 5-Oxopentanoate + NAD+ + H2O <=> Glutarate + NADH + H+ (R02401, EC 1.2.1.20). Catalysed by succinate-semialdehyde dehydrogenase / glutarate-semialdehyde dehydrogenase: EIA51_05905.
* [Dihydrolipoyllysine-residue succinyltransferase] S-glutaryldihydrolipoyllysine => Glutaryl-CoA. Glutaryl-CoA + Enzyme N6-(dihydrolipoyl)lysine <=> CoA + [Dihydrolipoyllysine-residue succinyltransferase] S-glutaryldihydrolipoyllysine (R02571, EC 2.3.1.61). Catalysed by 2-oxoglutarate dehydrogenase E2 component (dihydrolipoamide succinyltransferase): odhB (EIA51_04225).
* Enzyme N6-(dihydrolipoyl)lysine => Enzyme N6-(lipoyl)lysine. Enzyme N6-(dihydrolipoyl)lysine + NAD+ <=> Enzyme N6-(lipoyl)lysine + NADH + H+ (R07618, EC 1.8.1.4). Catalysed by dihydrolipoyl dehydrogenase: lpdA (EIA51_06050).

Name of this pathway: Lysine degradation - Avibacterium paragallinarum
KEGG pathway apag00310
Class: Metabolism > Amino acid metabolism
